Organism: Ananas comosus
Source: MapMan bin assignment (PLAZA 5.0)

Phospholipase A (1):
Aco022926

13-lipoxygenase (3):
- LOC109726095 (putative lipoxygenase 5)
- LOC109724930 (linoleate 13S-lipoxygenase 2-1, chloroplastic-like)
- Aco015672

Allene oxidase synthase (3):
- Aco008572
- LOC109718144 (allene oxide synthase 4-like)
- LOC109720968 (allene oxide synthase 2-like)

Allene oxidase cyclase (1):
- LOC109722531 (allene oxide cyclase, chloroplastic-like)

Oxophytodienoate export protein (1):
- LOC109722620 (uncharacterized LOC109722620)

Oxophytodienoate reductase (2):
Aco003391, LOC109704675

OPC-8:CoA synthetase (1):
LOC109713814

OPC-8:CoA oxidase (1):
- LOC109728702 (peroxisomal acyl-coenzyme A oxidase 1-like)

Acyl-CoA thioesterase (1):
Aco012026

MapMan bin: Phytohormone action > jasmonic acid > biosynthesis
Identifier: 11.7.1
Parent bin: Phytohormone action > jasmonic acid
Child terms with annotated genes: Phytohormone action > jasmonic acid > biosynthesis > phospholipase A (DAD1) (1); Phytohormone action > jasmonic acid > biosynthesis > 13-lipoxygenase (LOX) (3); Phytohormone action > jasmonic acid > biosynthesis > allene oxidase synthase (AOS) (3); Phytohormone action > jasmonic acid > biosynthesis > allene oxidase cyclase (AOC) (1); Phytohormone action > jasmonic acid > biosynthesis > oxophytodienoate export protein (JASSY) (1); Phytohormone action > jasmonic acid > biosynthesis > oxophytodienoate reductase (OPR3) (2); Phytohormone action > jasmonic acid > biosynthesis > OPC-8:CoA synthetase (ACS) (1); Phytohormone action > jasmonic acid > biosynthesis > OPC-8:CoA oxidase (ACX1) (1); Phytohormone action > jasmonic acid > biosynthesis > acyl-CoA thioesterase (ACH) (1)
